One subsystem of EMBL GEMs Lactobacillus zymae ACA DC 3411, a genome-scale metabolic model of Lactobacillus zymae ACA DC 3411: 4 reactions and 2 genes.
The model file names no subsystems; reactions are grouped by the subsystem or pathway that their identifiers have in BiGG, VMH, KEGG or MetaCyc, so a group may be only a fragment of its pathway.

- H2O + NMN => Phosphate + N Ribosylnicotinamide C11H15N2O5 in the cytosol. Nicotinamide ribonucleotide phosphohydrolase (EC 3.1.3.5), encoded by WP_087742182.1.
- Phosphate + N Ribosylnicotinamide C11H15N2O5 <=> H+ + Nicotinamide + Alpha-D-Ribose 1-phosphate in the cytosol. Purine nucleoside phosphorylase (EC 2.4.2.1), encoded by WP_057731894.1.
- H+ + Nicotinate + Alpha-D-Ribose 1-phosphate => Phosphate + Nicotinate D-ribonucleoside in the cytosol. Nucleotide phosphatase (EC 2.4.2.1), no gene assigned.
- ATP + Nicotinate D-ribonucleoside => ADP + H+ + Nicotinate D-ribonucleotide in the cytosol. Nicotinate D-ribonucleotide synthase (ATP) (EC 2.7.1.173), encoded by WP_087742182.1.

Subsystem: NAD Metabolism